Organism: Cenchrus purpureus
Source: MapMan bin assignment (PLAZA 5.0)

Genes assigned to this bin (3):
- GWHGAORA039068
- GWHGAORA032689
- GWHGAORA043647

MapMan bin: RNA processing > pre-mRNA splicing > spliceosome assembly and disassembly > RNA helicase activities > RNA helicase (Sub2)
Identifier: 16.2.7.1.1
Parent bin: RNA processing > pre-mRNA splicing > spliceosome assembly and disassembly > RNA helicase activities
